Malonyl-CoA biosynthesis in Celeribacter persicus

Class: Lipid metabolism. Proteins placed by automatic annotation (unreviewed entries).

Sub-pathway: malonyl-CoA from acetyl-CoA
Step 1 of 1: biotin carboxylase (EC 6.3.4.14). Genes: C8N42_11217 (A0A2T5HCG3)
  N(6)-biotinyl-L-lysyl-[protein] + hydrogencarbonate + ATP = N(6)-carboxybiotinyl-L-lysyl-[protein] + ADP + phosphate + H(+) [RHEA:13501]
Step 1 of 1: acetyl-CoA carboxytransferase (EC 2.1.3.15). Genes: accA (C8N42_105139, A0A2T5HPB9), accD (C8N42_103146, A0A2T5HTE0)
  N(6)-carboxybiotinyl-L-lysyl-[protein] + acetyl-CoA = N(6)-biotinyl-L-lysyl-[protein] + malonyl-CoA [RHEA:54728]
